Organism: Novosphingobium hassiacum. Proteins placed by automatic annotation (unreviewed entries).

Sub-pathway: L-histidine from 5-phospho-alpha-D-ribose 1-diphosphate
Step 1 of 9: ATP phosphoribosyltransferase (EC 2.4.2.17). Genes: hisG (GGQ88_002895, A0A7W6A0B3)
  1-(5-phospho-beta-D-ribosyl)-ATP + diphosphate = 5-phospho-alpha-D-ribose 1-diphosphate + ATP [RHEA:18473]
Step 2 of 9: phosphoribosyl-ATP diphosphatase (EC 3.6.1.31). Genes: hisE (GGQ88_002744, A0A7W5ZWW8)
  1-(5-phospho-beta-D-ribosyl)-ATP + H2O = 1-(5-phospho-beta-D-ribosyl)-5'-AMP + diphosphate + H(+) [RHEA:22828]
Step 3 of 9: phosphoribosyl-AMP cyclohydrolase (EC 3.5.4.19); phosphoribosyl-ATP diphosphatase (EC 3.6.1.31). Genes: hisI (GGQ88_002293, A0A7W5ZW35)
  1-(5-phospho-beta-D-ribosyl)-5'-AMP + H2O = 1-(5-phospho-beta-D-ribosyl)-5-[(5-phospho-beta-D-ribosylamino)methylideneamino]imidazole-4-carboxamide [RHEA:20049]
  1-(5-phospho-beta-D-ribosyl)-ATP + H2O = 1-(5-phospho-beta-D-ribosyl)-5'-AMP + diphosphate + H(+) [RHEA:22828]
Step 4 of 9: 1-(5-phosphoribosyl)-5-[(5-phosphoribosylamino)methylideneamino]imidazole-4-carboxamide isomerase (EC 5.3.1.16). Genes: hisA (GGQ88_002747, A0A7W5ZYJ6)
  1-(5-phospho-beta-D-ribosyl)-5-[(5-phospho-beta-D-ribosylamino)methylideneamino]imidazole-4-carboxamide = 5-[(5-phospho-1-deoxy-D-ribulos-1-ylimino)methylamino]-1-(5-phospho-beta-D-ribosyl)imidazole-4-carboxamide [RHEA:15469]
Step 5 of 9: imidazole glycerol-phosphate synthase (EC 4.3.2.10). Genes: hisF (GGQ88_002746, A0A7W5ZYA9)
  5-[(5-phospho-1-deoxy-D-ribulos-1-ylimino)methylamino]-1-(5-phospho-beta-D-ribosyl)imidazole-4-carboxamide + L-glutamine = D-erythro-1-(imidazol-4-yl)glycerol 3-phosphate + 5-amino-1-(5-phospho-beta-D-ribosyl)imidazole-4-carboxamide + L-glutamate + H(+) [RHEA:24793]
Step 5 of 9: imidazole glycerol-phosphate synthase (EC 4.3.2.10); glutaminase (EC 3.5.1.2). Genes: hisH (GGQ88_002749, A0A7W6A1D4)
  5-[(5-phospho-1-deoxy-D-ribulos-1-ylimino)methylamino]-1-(5-phospho-beta-D-ribosyl)imidazole-4-carboxamide + L-glutamine = D-erythro-1-(imidazol-4-yl)glycerol 3-phosphate + 5-amino-1-(5-phospho-beta-D-ribosyl)imidazole-4-carboxamide + L-glutamate + H(+) [RHEA:24793]
  L-glutamine + H2O = L-glutamate + NH4(+) [RHEA:15889]
Step 6 of 9: imidazoleglycerol-phosphate dehydratase (EC 4.2.1.19). Genes: hisB (GGQ88_002750, A0A7W6EWQ2)
  D-erythro-1-(imidazol-4-yl)glycerol 3-phosphate = 3-(imidazol-4-yl)-2-oxopropyl phosphate + H2O [RHEA:11040]
Step 7 of 9: histidinol-phosphate transaminase (EC 2.6.1.9). Genes: hisC (GGQ88_000689, A0A7W5ZUF2)
  L-histidinol phosphate + 2-oxoglutarate = 3-(imidazol-4-yl)-2-oxopropyl phosphate + L-glutamate [RHEA:23744]
Step 9 of 9: histidinol dehydrogenase (EC 1.1.1.23). Genes: hisD (GGQ88_002894, A0A7W5ZX85)
  L-histidinol + 2 NAD(+) + H2O = L-histidine + 2 NADH + 3 H(+) [RHEA:20641]

Pathway: L-histidine biosynthesis (amino-acid biosynthesis) in Novosphingobium hassiacum.
